AGORA2 Faecalibacterium prausnitzii ERR2221188: Glutamate metabolism
Organism: Faecalibacterium prausnitzii ERR2221188
5 reactions and 9 genes.

reaction | equation | compartment | EC | gene rule | PMID
glutamate racemase | D-Glutamate <=> L-glutamate | cytosol | 5.1.1.3 | ERR2221188.contigs.RAST.CDS.1811 | -
Glutamine Synthetase | ATP + L-glutamate + Ammonium => ADP + L-glutamine + H+ + phosphate | cytosol | 6.3.1.2 | ERR2221188.contigs.RAST.CDS.2307 or ERR2221188.contigs.RAST.CDS.2305 | -
glutaminase | L-glutamine + H2O => L-glutamate + Ammonium | cytosol | 1.4.1.13, 1.4.7.1, 3.5.1.2, 3.5.1.38, 4.3.3.6, 6.3.4.2, 6.3.5.2, 6.3.5.4, 6.3.5.5 | ERR2221188.contigs.RAST.CDS.1863 | -
glutamate dehydrogenase (NADP) | L-glutamate + H2O + NADP+ <=> 2-Oxoglutarate + H+ + NADPH + Ammonium | cytosol | 1.4.1.4 | ERR2221188.contigs.RAST.CDS.1372 | -
L-Glutamate:NADP+ oxidoreductase (transaminating) | 2 L-glutamate + NADP+ <=> 2-Oxoglutarate + L-glutamine + H+ + NADPH | cytosol | 1.4.1.13 | (ERR2221188.contigs.RAST.CDS.1368 or ERR2221188.contigs.RAST.CDS.781 or ERR2221188.contigs.RAST.CDS.1978) and ERR2221188.contigs.RAST.CDS.1369 | -